Organism: Solanum lycopersicum
Source: MapMan bin assignment (PLAZA 5.0)

Genes assigned to this bin (4):
LOC101262752 LOC101263866 LOC101246315 LOC101259110

MapMan bin: Lipid metabolism > lipid droplet-associated activities > associated factor (OBAP)
Identifier: 5.9.7
Parent bin: Lipid metabolism > lipid droplet-associated activities
